triacylglycerol degradation

Organism: Quercus lobata
Source: ValleyoakCyc enzyme list, placed on PMN pathways by enzyme name (computationally predicted pathway/genome database)

Identifier: LIPAS-PWY
Synonyms: triacylglyceride degradation; triacylglycerol hydrolysis; lipolysis
Pathway class: Fatty Acid and Lipid Degradation
Linked pathways: a 1-monoglyceride -> monoacylglycerol metabolism; a triglyceride -> diacylglycerol and triacylglycerol biosynthesis
Evidence in the reference record: computational

Summary (from the reference record of this pathway):
Triacylglycerol (TAG) degradation is critical to many plants for which lipids rather than carbohydrates are the major seed storage reserves. The breakdown of the seed storage lipid provides carbon skeletons and energy that can drive postgerminative plant growth before the plant root system and photosynthetic capacity are fully established. TAG degradation occurs in the seed oil body where TAG is deposited and stored. The liberated free fatty acids are transported to glyoxysomes where they are converted to acetyl-CoAs via the beta oxidation pathway (fatty acid β-oxidation II (peroxisome)). The acetyl-CoAs are eventually converted to carbohydrates via glyoxylate cycle (superpathway of glyoxylate cycle and fatty acid degradation). It is generally thought that the hydrolytic attack of TAG primarily occurs at the sn-1 or sn-3 positions but not the sn-2 position. Sn-2 monoacylglycerols are naturally racemized to sn-1 monoacylglycerols to be completely hydrolyzed by monoacylglycerol lipases (pg255 in). Despite the importance of the pathway for plants, there is still not much known about the plant enzymes and genes of the pathway, especially di- and mono-acylglycerol lipases. To date, only an Arabidopsis triacylglycerol lipase has been biochemically and genetically proven to play a role in the breakdown of seed storage TAG during seed germination.

Reaction steps:
1. a triacyl-sn-glycerol + H2O => a 1,2-diacyl-sn-glycerol + a fatty acid + H+ (EC 3.1.1.34, 3.1.1.3; TRIACYLGLYCEROL-LIPASE-RXN)
   enzyme: TGL1, encoded by QL03P058631, QL05P000599, QL05P018762, QL05P027712, QL05P027729, QL05P043933, QL05P043962, QL05P043976, QL05P043987, QL05P052473, QL05P052523, QL05P052531, QL05P052560, QL05P052577, QL05P052596, QL05P054633, QL05P054745, QL05P054763, QL05P084165, QL06P012090, QL06P012110, QL06P012131, QL06P012431, QL06P012449, QL06P012463, QL06P012478, QL06P041254, QL06P043809, QL06P043813, QL06P051169, QL06P051205, QL06P051213, QL07P005855, QL01P004290, QL01P004325, QL07P038322, QL07P041171, QL01P009119, QL01P012416, QL01P014106, QL08P007411, QL08P009469, QL08P009489, QL08P009507, QL08P009516, QL08P009530, QL08P010025, QL08P012428, QL08P012447, QL08P012517, QL01P020445, QL08P030008, QL08P030023, QL08P030129, QL08P030156, QL08P030187, QL08P030195, QL01P026134, QL01P026148, QL08P036682, QL08P042065, QL08P044985, QL08P048917, QL01P037486, QL08P056155, QL08P056186, QL08P063547, QL09P001163, QL09P004392, QL09P004398, QL02P004554, QL02P004561, QL02P004575, QL02P004633, QL02P004639, QL02P004645, QL02P012272, QL02P012290, QL02P012343, QL02P012362, QL02P012393, QL09P043901, QL09P043916, QL09P045696, QL02P014729, QL02P014742, QL02P014755, QL09P054887, QL02P017246, QL09P054937, QL09P054954, QL10P005294, QL02P027774, QL10P017110, QL02P030133, QL10P023576, QL02P034517, QL02P034563, QL02P034618, QL02P034697, QL10P046561, QL10P046703, QL02P056197, QL02P058272, QL11P004901, QL11P004912, QL02P065028, QL11P004929, QL02P071716, QL02P071730, QL02P071754, QL02P071758, QL11P021340, QL11P033375, QL11P053302, QL11P053372, QL02P098488, QL12P009626, QL03P032819, QL03P032854, QL03P032865, QL12P036903, QL03P043365, QL12P042770, QL93P0100_0677, QL93P0112_0009, QL93P0232_0011
   enzyme: TriacylGlycerol Lipase, encoded by QL07P039507
2. a 1,2-diacyl-sn-glycerol + H2O => a 2-acylglycerol + a fatty acid + H+ (EC 3.1.1.116, 3.1.1.79, 3.1.1.34; RXN-1602)
   no enzyme is linked to this step in the database
3. a 2-acylglycerol + H2O => glycerol + a fatty acid + H+ (EC 3.1.1.23, 3.1.1.79; RXN-7952)
   enzyme: 2-monoacylglycerol acylhydrolase, encoded by QL05P046139, QL05P046159, QL06P048939, QL01P012409, QL03P000062, QL03P000745, QL12P041162

Genes (135): QL03P058631, QL05P000599, QL05P018762, QL05P027712, QL05P027729, QL05P043933, QL05P043962, QL05P043976, QL05P043987, QL05P052473, QL05P052523, QL05P052531, QL05P052560, QL05P052577, QL05P052596, QL05P054633, QL05P054745, QL05P054763, QL05P084165, QL06P012090, QL06P012110, QL06P012131, QL06P012431, QL06P012449, QL06P012463, QL06P012478, QL06P041254, QL06P043809, QL06P043813, QL06P051169, QL06P051205, QL06P051213, SDP1, QL01P004290, QL01P004325, QL07P038322, QL07P039507, QL07P041171, QL01P009119, QL01P012416, QL01P014106, QL08P007411, QL08P009469, QL08P009489, QL08P009507, QL08P009516, QL08P009530, QL08P010025, QL08P012428, QL08P012447, QL08P012517, QL01P020445, QL08P030008, QL08P030023, QL08P030129, QL08P030156, QL08P030187, QL08P030195, QL01P026134, QL01P026148, QL08P036682, QL08P042065, QL08P044985, QL08P048917, QL01P037486, QL08P056155, QL08P056186, QL08P063547, QL09P001163, QL09P004392, QL09P004398, QL02P004554, QL02P004561, QL02P004575, QL02P004633, QL02P004639, QL02P004645, QL02P012272, QL02P012290, QL02P012343, QL02P012362, QL02P012393, QL09P043901, QL09P043916, QL09P045696, QL02P014729, QL02P014742, QL02P014755, QL09P054887, QL02P017246, QL09P054937, QL09P054954, QL10P005294, QL02P027774, QL10P017110, QL02P030133, QL10P023576, QL02P034517, QL02P034563, QL02P034618, QL02P034697, QL10P046561, DGL, QL02P056197, QL02P058272, QL11P004901, QL11P004912, QL02P065028, QL11P004929, QL02P071716, QL02P071730, QL02P071754, QL02P071758, QL11P021340, QL11P033375, QL11P053302, QL11P053372, QL02P098488, PLA-I{BETA]2, QL03P032819, QL03P032854, QL03P032865, QL12P036903, QL03P043365, QL12P042770, QL93P0100_0677, QL93P0112_0009, QL93P0232_0011, QL05P046139, QL05P046159, QL06P048939, QL01P012409, QL03P000062, QL03P000745, QL12P041162
